Organism: Homo sapiens
Evidence: text mining, prediction, high-throughput screens or automatic expansion of pathway diagrams; not curated as such by hand

Text-mined or predicted regulation:
1. Transcription factors without a cited paper, each regulates transcription of [this gene product]: CEBPA, CTCF, EGR1, EPAS1, ESR1, ETS1, FOS, GATA2, HNF4A, STAT1, TFAP2C [PAZAR, DoRothEA confidence D]; MBD1 [ReMap, DoRothEA confidence D]

Target: SEMA4F
Identifier: O95754
Protein name: Semaphorin-4F